Glycolysis / Gluconeogenesis in unclassified Muribaculaceae (metagenomic species pangenome msp_1130)
Subsystem of Gut microbiome atlas model msp_1130, a genome-scale metabolic model of unclassified Muribaculaceae (metagenomic species pangenome msp_1130). It holds 14 reactions.
The model file names no subsystems; reactions are grouped by the subsystem or pathway that their identifiers have in BiGG, VMH, KEGG or MetaCyc, so a group may be only a fragment of its pathway.

- ATP + CoA + Acetate + H+ → PPi + AMP + Acetyl-CoA in the cytosol. Acetate:CoA ligase (AMP-forming) (EC 6.2.1.1), no gene assigned.
- ATP + Oxaloacetate + H+ → ADP + CO2 + Phosphoenolpyruvate in the cytosol. ATP:oxaloacetate carboxy-lyase (transphosphorylating) (EC 4.1.1.49), no gene assigned.
- ADP + Phosphoenolpyruvate → ATP + Pyruvate in the cytosol. ATP:pyruvate O2-phosphotransferase (EC 2.7.1.40), no gene assigned.
- Pyruvate + TPP + H+ → CO2 + 2-Hydroxyethyl-ThPP in the cytosol. pyruvate:thiamin diphosphate acetaldehydetransferase (EC 1.2.4.1, 2.2.1.6, 4.1.1.1), no gene assigned.
- CoA + Pyruvate + 2 Oxidizedferredoxin → CO2 + Acetyl-CoA + 2 H+ + 2 Reducedferredoxin in the cytosol. pyruvate:ferredoxin 2-oxidoreductase (CoA-acetylating) (EC 1.2.7.1), no gene assigned.
- 2-Phospho-D-glycerate ⇌ H2O + Phosphoenolpyruvate in the cytosol. 2-Phospho-D-glycerate hydro-lyase (EC 4.2.1.11), no gene assigned.
- Glucose-1-phosphate ⇌ D-glucose-6-phosphate in the cytosol. alpha-D-Glucose 1-phosphate 1,6-phosphomutase (EC 5.4.2.2, 5.4.2.5), no gene assigned.
- D-glucose-6-phosphate ⇌ beta-D-Glucose 6-phosphate in the cytosol. alpha-D-Glucose 6-phosphate ketol-isomerase (EC 5.1.3.15, 5.3.1.9), no gene assigned.
- beta-D-Glucose 6-phosphate ⇌ D-fructose-6-phosphate in the cytosol. beta-D-Glucose 6-phosphate ketol-isomerase (EC 5.3.1.9), no gene assigned.
- Glyceraldehyde3-phosphate ⇌ Glycerone-phosphate in the cytosol. D-Glyceraldehyde-3-phosphate ketol-isomerase (EC 5.3.1.1), no gene assigned.
- NAD + Phosphate + Glyceraldehyde3-phosphate ⇌ NADH + 1,3-Bisphospho-D-glycerate in the cytosol. D-Glyceraldehyde-3-phosphate:NAD+ oxidoreductase(phosphorylating) (EC 1.2.1.12, 1.2.1.13, 1.2.1.59), no gene assigned.
- ADP + 1,3-Bisphospho-D-glycerate → ATP + H+ + 3-Phosphoglycerate in the cytosol. ATP:3-phospho-D-glycerate 1-phosphotransferase (EC 2.7.2.3), no gene assigned.
- 2-Phospho-D-glycerate ⇌ 3-Phosphoglycerate in the cytosol. 2-Phospho-D-glycerate 2,3-phosphomutase (EC 5.4.2.1, 5.4.2.4), no gene assigned.
- ATP + beta-D-Glucose → ADP + beta-D-Glucose 6-phosphate in the cytosol. ATP:D-glucose 6-phosphotransferase (EC 2.7.1.1, 2.7.1.2), no gene assigned.